Organism: Salvia bowleyana
Source: MapMan bin assignment (PLAZA 5.0)

Genes assigned to this bin (3):
- SalBow1G6817
- SalBow4G1875
- SalBow1G5894

MapMan bin: Redox homeostasis > enzymatic reactive oxygen scavenging > glutathione peroxidase
Identifier: 10.2.3
Parent bin: Redox homeostasis > enzymatic reactive oxygen scavenging
